Streptococcus sanguinis SK340R

Carbohydrate-active enzymes of this genome, by CAZy family (locus or protein name [GenBank protein]).
Taxonomy ID: 1305
Lineage: cellular organisms; Bacteria; Bacillati; Bacillota; Bacilli; Lactobacillales; Streptococcaceae; Streptococcus
Glycoside Hydrolases (GH) in 29 proteins; GlycosylTransferases (GT) in 38 proteins; Carbohydrate Esterases (CE) in 3 proteins; Carbohydrate-Binding Modules (CBM) in 12 proteins

GH1
  J1C96_05570 [XTA95797.1]
  J1C96_09790 [XTA94365.1]
  J1C96_08335 (LacG) [XTA94099.1]
  J1C96_09870 [XTA94381.1]
GH3
  J1C96_05175 [XTA95718.1]
GH8
  J1C96_10790 [XTA94560.1]
GH13
  J1C96_04965 [XTA95676.1]
  J1C96_08575 (TreC) [XTA94146.1]
  J1C96_04880 (GtfA) [XTA95659.1]
GH20
  J1C96_05545 [XTA95792.1]
GH23
  J1C96_05610 [XTA95805.1]
GH25
  J1C96_04235 [XTA95533.1]
  J1C96_07565 [XTA93950.1]
GH32
  J1C96_02335 [XTA95165.1]
GH35
  J1C96_10365 [XTA94477.1]
  J1C96_00355 [XTA94790.1]
GH36
  J1C96_04860 [XTA95655.1]
  J1C96_09660 [XTA94339.1]
GH70
  J1C96_03020 [XTA95300.1]
GH73
  J1C96_11440 [XTA94670.1]
  J1C96_05325 [XTA95748.1]
GH77
  J1C96_00560 (MalQ) [XTA94831.1]
GT1
  J1C96_06395 [XTA93730.1]
GT2
  J1C96_04215 [XTA95529.1]
  J1C96_09630 [XTA94333.1]
  J1C96_07530 [XTA93944.1]
  J1C96_07535 [XTA93945.1]
  J1C96_10345 [XTA94473.1]
  J1C96_07525 [XTA93943.1]
  J1C96_07490 [XTA93936.1]
  J1C96_10795 [XTA94561.1]
  J1C96_00775 [XTA94872.1]
  J1C96_06405 [XTA93731.1]
GT2+GT4
  J1C96_07510 [XTA93940.1]
GT4
  J1C96_04955 [XTA95674.1]
  J1C96_07815 [XTA93999.1]
  J1C96_04130 (GtfA) [XTA95512.1]
  J1C96_00760 [XTA94869.1]
  J1C96_00765 [XTA94870.1]
  J1C96_07500 [XTA93938.1]
  J1C96_07495 [XTA93937.1]
  J1C96_07810 [XTA93998.1]
GT5
  J1C96_03805 (GlgA) [XTA95453.1]
GT8
  J1C96_04135 (GtfB) [XTA95513.1]
  J1C96_03465 (fragment) [XTA95386.1]
GT8+GT8+GT101
  J1C96_04095 [XTA95505.1]
GT28
  J1C96_03180 [XTA95331.1]
GT35
  J1C96_03810 [XTA95454.1]
  J1C96_00565 (GlgP) [XTA94832.1]
GT51
  J1C96_00815 (Pbp2A) [XTA94880.1]
  J1C96_10825 (Pbp1B) [XTA94567.1]
  J1C96_09160 (Pbp1A) [XTA94242.1]
GT113
  J1C96_04100 [XTA95506.1]
  J1C96_00795 [XTA94876.1]
GT119
  J1C96_04305 [XTA95547.1]
  J1C96_07555 [XTA93948.1]
GT125
  J1C96_00780 [XTA94873.1]
GTnc
  J1C96_07515 [XTA93941.1]
CE4
  J1C96_04680 [XTA95621.1]
CE7
  J1C96_00430 [XTA94805.1]
CE9
  J1C96_09330 (NagA) [XTA95863.1]
CBM34+GH13
  J1C96_07155 [XTA93875.1]
CBM41+CBM41+CBM48+GH13
  J1C96_02325 [XTA95163.1]
CBM41+CBM48+GH13
  J1C96_07265 (PulA) [XTA93896.1]
CBM48+GH13
  J1C96_03790 (GlgB) [XTA95450.1]
CBM50
  J1C96_00540 [XTA94827.1]
  J1C96_10265 [XTA94457.1]
CBM50+GHnc
  J1C96_11725 (fragment) [XTA94724.1]
CBM66+GH32+CBM66
  J1C96_01830 [XTA95073.1]
CBM68+CBM48+GH13
  J1C96_00550 (PulA) [XTA94829.1]